A KEGG organism pathway
Organism: Caldicellulosiruptor morganii (Prokaryotes > Bacteria > other Bacillota > Caldicellulosiruptor)
The steps and any description are KEGG's general ones. This genome's genes are matched to them by orthology.

Reaction sequence 1 (genes listed for only part of it)
1. Acetyl-CoA <=> Malonyl-CoA. Reaction R00742. No gene is listed for this step.
2. Malonyl-CoA => Malonyl-[acyl-carrier protein]. Malonyl-CoA + Acyl-carrier protein <=> CoA + Malonyl-[acyl-carrier protein] (R01626, EC 2.3.1.39). Catalysed by [acyl-carrier-protein] S-malonyltransferase: fabD (OTK00_001554).
3. From the substrate of step 1: Acetyl-CoA => Acetyl-[acyl-carrier protein]. Reaction R01624. No gene is listed for this step.
4. Acetyl-[acyl-carrier protein] + Malonyl-[acyl-carrier protein] => Acetoacetyl-[acp]. Acetyl-[acyl-carrier protein] + Malonyl-[acyl-carrier protein] <=> Acetoacetyl-[acp] + CO2 + Acyl-carrier protein (R04355, EC 2.3.1.179). Catalysed by 3-oxoacyl-[acyl-carrier-protein] synthase II: fabF (OTK00_001551).
* Alternative to steps 3-4: Acetyl-CoA + Malonyl-[acyl-carrier protein] => Acetoacetyl-[acp]. Acetyl-CoA + Malonyl-[acyl-carrier protein] <=> Acetoacetyl-[acp] + CoA + CO2 (R10707, EC 2.3.1.180). Catalysed by 3-oxoacyl-[acyl-carrier-protein] synthase III: OTK00_001555.

Further reactions
* Acetoacetyl-[acp] <=> (3R)-3-Hydroxybutanoyl-[acyl-carrier protein]. (3R)-3-Hydroxybutanoyl-[acyl-carrier protein] + NADP+ <=> Acetoacetyl-[acp] + NADPH + H+ (R04533, EC 1.1.1.100). Catalysed by 3-oxoacyl-[acyl-carrier protein] reductase: fabG (OTK00_001553).
* (3R)-3-Hydroxybutanoyl-[acyl-carrier protein] <=> But-2-enoyl-[acyl-carrier protein]. (3R)-3-Hydroxybutanoyl-[acyl-carrier protein] <=> But-2-enoyl-[acyl-carrier protein] + H2O (R04428, EC 4.2.1.59). Catalysed by 3-hydroxyacyl-[acyl-carrier-protein] dehydratase: fabZ (OTK00_000636).
* Butyryl-[acp] + Malonyl-[acyl-carrier protein] => 3-Oxohexanoyl-[acp]. Butyryl-[acp] + Malonyl-[acyl-carrier protein] <=> 3-Oxohexanoyl-[acp] + CO2 + Acyl-carrier protein (R04952, EC 2.3.1.179). Catalysed by 3-oxoacyl-[acyl-carrier-protein] synthase II: fabF.
* 3-Oxohexanoyl-[acp] <=> (3R)-3-Hydroxyhexanoyl-[acyl-carrier protein]. (3R)-3-Hydroxyhexanoyl-[acyl-carrier protein] + NADP+ <=> 3-Oxohexanoyl-[acp] + NADPH + H+ (R04953, EC 1.1.1.100). Catalysed by 3-oxoacyl-[acyl-carrier protein] reductase: fabG.
* (3R)-3-Hydroxyhexanoyl-[acyl-carrier protein] <=> trans-Hex-2-enoyl-[acp]. (3R)-3-Hydroxyhexanoyl-[acyl-carrier protein] <=> trans-Hex-2-enoyl-[acp] + H2O (R04954, EC 4.2.1.59). Catalysed by 3-hydroxyacyl-[acyl-carrier-protein] dehydratase: fabZ.
* Hexanoyl-[acp] + Malonyl-[acyl-carrier protein] => 3-Oxooctanoyl-[acp]. Hexanoyl-[acp] + Malonyl-[acyl-carrier protein] <=> 3-Oxooctanoyl-[acp] + CO2 + Acyl-carrier protein (R04957, EC 2.3.1.179). Catalysed by 3-oxoacyl-[acyl-carrier-protein] synthase II: fabF.
* 3-Oxooctanoyl-[acp] <=> (3R)-3-Hydroxyoctanoyl-[acyl-carrier protein]. (3R)-3-Hydroxyoctanoyl-[acyl-carrier protein] + NADP+ <=> 3-Oxooctanoyl-[acp] + NADPH + H+ (R04536, EC 1.1.1.100). Catalysed by 3-oxoacyl-[acyl-carrier protein] reductase: fabG.
* (3R)-3-Hydroxyoctanoyl-[acyl-carrier protein] <=> trans-Oct-2-enoyl-[acp]. (3R)-3-Hydroxyoctanoyl-[acyl-carrier protein] <=> trans-Oct-2-enoyl-[acp] + H2O (R04537, EC 4.2.1.59). Catalysed by 3-hydroxyacyl-[acyl-carrier-protein] dehydratase: fabZ.
* Octanoyl-[acp] + Malonyl-[acyl-carrier protein] => 3-Oxodecanoyl-[acp]. Octanoyl-[acp] + Malonyl-[acyl-carrier protein] <=> 3-Oxodecanoyl-[acp] + CO2 + Acyl-carrier protein (R04960, EC 2.3.1.179). Catalysed by 3-oxoacyl-[acyl-carrier-protein] synthase II: fabF.
* 3-Oxodecanoyl-[acp] <=> (3R)-3-Hydroxydecanoyl-[acyl-carrier protein]. (3R)-3-Hydroxydecanoyl-[acyl-carrier protein] + NADP+ <=> 3-Oxodecanoyl-[acp] + NADPH (R04534, EC 1.1.1.100). Catalysed by 3-oxoacyl-[acyl-carrier protein] reductase: fabG.
* (3R)-3-Hydroxydecanoyl-[acyl-carrier protein] <=> trans-Dec-2-enoyl-[acp]. (3R)-3-Hydroxydecanoyl-[acyl-carrier protein] <=> trans-Dec-2-enoyl-[acp] + H2O (R04535, EC 4.2.1.59). Catalysed by 3-hydroxyacyl-[acyl-carrier-protein] dehydratase: fabZ.
* Decanoyl-[acp] + Malonyl-[acyl-carrier protein] => 3-Oxododecanoyl-[acp]. Decanoyl-[acp] + Malonyl-[acyl-carrier protein] <=> 3-Oxododecanoyl-[acp] + CO2 + Acyl-carrier protein (R04963, EC 2.3.1.179). Catalysed by 3-oxoacyl-[acyl-carrier-protein] synthase II: fabF.
* 3-Oxododecanoyl-[acp] <=> (3R)-3-Hydroxydodecanoyl-[acyl-carrier protein]. (3R)-3-Hydroxydodecanoyl-[acyl-carrier protein] + NADP+ <=> 3-Oxododecanoyl-[acp] + NADPH + H+ (R04964, EC 1.1.1.100). Catalysed by 3-oxoacyl-[acyl-carrier protein] reductase: fabG.
* (3R)-3-Hydroxydodecanoyl-[acyl-carrier protein] <=> trans-Dodec-2-enoyl-[acp]. (3R)-3-Hydroxydodecanoyl-[acyl-carrier protein] <=> trans-Dodec-2-enoyl-[acp] + H2O (R04965, EC 4.2.1.59). Catalysed by 3-hydroxyacyl-[acyl-carrier-protein] dehydratase: fabZ.
* Dodecanoyl-[acyl-carrier protein] + Malonyl-[acyl-carrier protein] => 3-Oxotetradecanoyl-[acp]. Dodecanoyl-[acyl-carrier protein] + Malonyl-[acyl-carrier protein] <=> 3-Oxotetradecanoyl-[acp] + CO2 + Acyl-carrier protein (R04726, EC 2.3.1.179). Catalysed by 3-oxoacyl-[acyl-carrier-protein] synthase II: fabF.
* 3-Oxotetradecanoyl-[acp] <=> (3R)-3-Hydroxytetradecanoyl-[acyl-carrier protein]. (3R)-3-Hydroxytetradecanoyl-[acyl-carrier protein] + NADP+ <=> 3-Oxotetradecanoyl-[acp] + NADPH + H+ (R04566, EC 1.1.1.100). Catalysed by 3-oxoacyl-[acyl-carrier protein] reductase: fabG.
* (3R)-3-Hydroxytetradecanoyl-[acyl-carrier protein] <=> trans-Tetradec-2-enoyl-[acp]. (3R)-3-Hydroxytetradecanoyl-[acyl-carrier protein] <=> trans-Tetradec-2-enoyl-[acp] + H2O (R04568, EC 4.2.1.59). Catalysed by 3-hydroxyacyl-[acyl-carrier-protein] dehydratase: fabZ.
* Tetradecanoyl-[acp] + Malonyl-[acyl-carrier protein] => 3-Oxohexadecanoyl-[acp]. Tetradecanoyl-[acp] + Malonyl-[acyl-carrier protein] <=> 3-Oxohexadecanoyl-[acp] + CO2 + Acyl-carrier protein (R04968, EC 2.3.1.179). Catalysed by 3-oxoacyl-[acyl-carrier-protein] synthase II: fabF.
* 3-Oxohexadecanoyl-[acp] <=> (3R)-3-Hydroxypalmitoyl-[acyl-carrier protein]. (3R)-3-Hydroxypalmitoyl-[acyl-carrier protein] + NADP+ <=> 3-Oxohexadecanoyl-[acp] + NADPH + H+ (R04543, EC 1.1.1.100). Catalysed by 3-oxoacyl-[acyl-carrier protein] reductase: fabG.
* (3R)-3-Hydroxypalmitoyl-[acyl-carrier protein] <=> trans-Hexadec-2-enoyl-[acp]. (3R)-3-Hydroxypalmitoyl-[acyl-carrier protein] <=> trans-Hexadec-2-enoyl-[acp] + H2O (R04544, EC 4.2.1.59). Catalysed by 3-hydroxyacyl-[acyl-carrier-protein] dehydratase: fabZ.
* Acyl-[acyl-carrier protein] + Malonyl-[acyl-carrier protein] => 3-Oxoacyl-[acyl-carrier protein]. Acyl-[acyl-carrier protein] + Malonyl-[acyl-carrier protein] <=> 3-Oxoacyl-[acyl-carrier protein] + CO2 + Acyl-carrier protein (R02768, EC 2.3.1.179). Catalysed by 3-oxoacyl-[acyl-carrier-protein] synthase II: fabF.
* 3-Oxoacyl-[acyl-carrier protein] <=> (3R)-3-Hydroxyacyl-[acyl-carrier protein]. (3R)-3-Hydroxyacyl-[acyl-carrier protein] + NADP+ <=> 3-Oxoacyl-[acyl-carrier protein] + NADPH + H+ (R02767, EC 1.1.1.100). Catalysed by 3-oxoacyl-[acyl-carrier protein] reductase: fabG.
* (3R)-3-Hydroxyacyl-[acyl-carrier protein] <=> trans-2,3-Dehydroacyl-[acyl-carrier protein]. (3R)-3-Hydroxyacyl-[acyl-carrier protein] <=> trans-2,3-Dehydroacyl-[acyl-carrier protein] + H2O (R10208, EC 4.2.1.59). Catalysed by 3-hydroxyacyl-[acyl-carrier-protein] dehydratase: fabZ.
* Hexadecanoyl-[acp] + Malonyl-[acyl-carrier protein] => 3-Oxostearoyl-[acp]. Hexadecanoyl-[acp] + Malonyl-[acyl-carrier protein] <=> 3-Oxostearoyl-[acp] + Acyl-carrier protein + CO2 (R07762, EC 2.3.1.179). Catalysed by 3-oxoacyl-[acyl-carrier-protein] synthase II: fabF.
* 3-Oxostearoyl-[acp] <=> (3R)-3-Hydroxyoctadecanoyl-[acyl-carrier protein]. 3-Oxostearoyl-[acp] + NADPH + H+ <=> (3R)-3-Hydroxyoctadecanoyl-[acyl-carrier protein] + NADP+ (R07763, EC 1.1.1.100). Catalysed by 3-oxoacyl-[acyl-carrier protein] reductase: fabG.
* (3R)-3-Hydroxyoctadecanoyl-[acyl-carrier protein] <=> (2E)-Octadecenoyl-[acp]. (3R)-3-Hydroxyoctadecanoyl-[acyl-carrier protein] <=> (2E)-Octadecenoyl-[acp] + H2O (R07764, EC 2.3.1.-, 4.2.1.-). Catalysed by 3-hydroxyacyl-[acyl-carrier-protein] dehydratase: fabZ.

Other genes on the map
* acpP (OTK00_001552): acyl carrier protein [K02078]

Name of this pathway: Fatty acid biosynthesis - Caldicellulosiruptor morganii
KEGG pathway cmor00061
Class: Metabolism > Lipid metabolism
